# Two-component system - Coraliomargarita algicola
KEGG pathway calg02020
Organism: Coraliomargarita algicola (Prokaryotes > Bacteria > Verrucomicrobiota > Coraliomargarita)
Projected from a reference pathway through KEGG orthologs, so not all of it need apply to this organism.
Only part of this genome's gene assignments is listed here.
Class: Environmental Information Processing > Signal transduction

Two-component signal transduction systems enable bacteria to sense, respond, and adapt to changes in their environment or in their intracellular state. Each two-component system consists of a sensor protein-histidine kinase (HK) and a response regulator (RR). In the prototypical two-component pathway, the sensor HK phosphorylates its own conserved His residue in response to a signal(s) in the environment. Subsequently, the phosphoryl group of HK is transferred onto a specific Asp residue on the RR. The activated RR can then effect changes in cellular physiology, often by regulating gene expression. Two-component pathways thus often enable cells to sense and respond to stimuli by inducing changes in transcription.

Interactions and regulation (reference wiring, genes placed by orthology):
- Key: -> activation, -| inhibition, => induced expression, =| repressed expression, --- binding, -+- dissociation, ..> indirect effect, -/- lost interaction, ... state change.
- Orthophosphate is linked to SH580_11585 [phoR] (relation type not given)
- creC -> creB (phosphorylation)

Genes:
- SH580_00910: alkaline phosphatase D family protein [K01113; EC 3.1.3.1]
- SH580_02630: metallophosphoesterase family protein [K01113; EC 3.1.3.1]
- SH580_05275: glycoside hydrolase family 9 protein [K01179; EC 3.2.1.4]
- glsA (SH580_20250): glutaminase [K01425; EC 3.5.1.2]
- SH580_07105: substrate-binding domain-containing protein [K02040]
- dnaA (SH580_05725): chromosomal replication initiator protein [K02313]
- rpoN (SH580_02290): RNA polymerase sigma-54 factor [K03092]
- SH580_11585: ATP-binding protein [K07636; EC 2.7.13.3]
- creC (SH580_11120): two-component system, OmpR family, sensor histidine kinase CreC [K07641; EC 2.7.13.3]
- creB (SH580_11125): two-component system, OmpR family, catabolic regulation response regulator CreB [K07663]
- SH580_02715: TRAP transporter substrate-binding protein [K11688]
- SH580_00950: TRAP transporter large permease [K11690]
